A KEGG organism pathway
Organism: Candidatus Atelocyanobacterium thalassa (Prokaryotes > Bacteria > Cyanobacteriota > Atelocyanobacterium)
The steps and any description are KEGG's general ones. This genome's genes are matched to them by orthology.

Reactions
- Nicotinate D-ribonucleotide <=> Deamino-NAD+. ATP + Nicotinate D-ribonucleotide <=> Diphosphate + Deamino-NAD+ (R03005, EC 2.7.7.18). Catalysed by nicotinate-nucleotide adenylyltransferase: UCYN_10020.
- Deamino-NAD+ => NAD+. ATP + Deamino-NAD+ + L-Glutamine + H2O <=> AMP + Diphosphate + NAD+ + L-Glutamate (R00257, EC 6.3.5.1). Catalysed by NAD+ synthase (glutamine-hydrolysing): UCYN_10030.
- Nicotinamide D-ribonucleotide <=> NAD+. ATP + Nicotinamide D-ribonucleotide <=> Diphosphate + NAD+ (R00137, EC 2.7.7.18). Catalysed by nicotinate-nucleotide adenylyltransferase: UCYN_10020.
- NAD+ => NADP+. ATP + NAD+ <=> ADP + NADP+ (R00104, EC 2.7.1.23). Catalysed by NAD+ kinase: UCYN_02580.

Name of this pathway: Nicotinate and nicotinamide metabolism - Candidatus Atelocyanobacterium thalassa
KEGG pathway cyu00760
Class: Metabolism > Metabolism of cofactors and vitamins
